Cobalamine/B12 biosynthesis in Tuwongella immobilis

Genome GCF_901538355.1 (Planctomycetota); 6 of 24 orthologous groups present.

- CysG, Uroporphyrinogen-III C-methyltransferase (COG0007; EC 2.1.1.107): GMBLW1_RS02000 (WP_162656162.1, 279 aa), GMBLW1_RS16570 (WP_162659055.1, 529 aa)
  uroporphyrinogen III + 2 S-adenosyl-L-methionine = precorrin-2 + 2 S-adenosyl-L-homocysteine + H(+)
- CobL, Precorrin-6B methylase 1 (COG2241; EC 2.1.1.132): GMBLW1_RS07615 (WP_162657329.1, 425 aa)
  precorrin-6B + 2 S-adenosyl-L-methionine = precorrin-8X + 2 S-adenosyl-L-homocysteine + CO2 + 3 H(+)
- CobL, Precorrin-6B methylase 2 (COG2242; EC 2.1.1.132): GMBLW1_RS07615 (WP_162657329.1, 425 aa)
  precorrin-6B + 2 S-adenosyl-L-methionine = precorrin-8X + 2 S-adenosyl-L-homocysteine + CO2 + 3 H(+)
- PduO, Cob(II)alamin adenosyltransferase (COG2096; EC 2.5.1.17): GMBLW1_RS19365 (WP_162659557.1, 195 aa)
  (1) 2 cob(II)alamin + reduced [electron-transfer flavoprotein] + 2 ATP = 2 adenosylcob(III)alamin + 2 triphosphate + oxidized [electron-transfer flavoprotein] + 3 H(+). (2) 2 cob(II)yrinate a,c diamide + reduced [electron-transfer flavoprotein] + 2 ATP = 2 adenosylcob(III)yrinate a,c-diamide + 2 triphosphate + oxidized [electron-transfer flavoprotein] + 3 H(+)
- CobS, Cobalamin synthase CobS (adenosylcobinamide-GDP ribazoletransferase) (COG0368; EC 2.7.8.26): GMBLW1_RS22020 (WP_162660029.1, 270 aa)
  (1) alpha-ribazole + adenosylcob(III)inamide-GDP = adenosylcob(III)alamin + GMP + H(+). (2) alpha-ribazole 5'-phosphate + adenosylcob(III)inamide-GDP = adenosylcob(III)alamin 5'-phosphate + GMP + H(+)
- SirB, Sirohydrochlorin ferrochelatase (COG2138; EC 4.99.1.3): GMBLW1_RS02635 (WP_162656352.1, 130 aa)
  (1) Co-sirohydrochlorin + 2 H(+) = sirohydrochlorin + Co(2+). (2) Co-precorrin-2 + 3 H(+) = precorrin-2 + Co(2+)
Not found in this genome: CobF (COG2243), CobJ (COG1010), CobM (COG2875), CobK (COG2099), CobH (COG2082), CobB (COG1797), CobN (COG1429), CobT2 (COG4547), BtuR (COG2109), CobQ (COG1492), CbiB (COG1270), CobY (COG2266), CobU (COG2087), CbiK (COG4822), CbiG (COG2073), CbiD (COG1903), CobT (COG2038), CbiZ (COG1865)
